AMP biosynthesis via de novo pathway in Lutibacter profundi

Class: Purine metabolism. Proteins placed by automatic annotation (unreviewed entries).

Sub-pathway: AMP from IMP
Step 1 of 2: adenylosuccinate synthase (EC 6.3.4.4). Genes: purA (Lupro_01550, A0A0X8G8T8)
  IMP + L-aspartate + GTP = N(6)-(1,2-dicarboxyethyl)-AMP + GDP + phosphate + 2 H(+) [RHEA:15753]
Step 2 of 2: adenylosuccinate lyase (EC 4.3.2.2). Genes: Lupro_04040 (A0A0X8G5J9)
  (2S)-2-[5-amino-1-(5-phospho-beta-D-ribosyl)imidazole-4-carboxamido]succinate = 5-amino-1-(5-phospho-beta-D-ribosyl)imidazole-4-carboxamide + fumarate [RHEA:23920]
  N(6)-(1,2-dicarboxyethyl)-AMP = fumarate + AMP [RHEA:16853]
